UDP-N-acetyl-alpha-D-glucosamine biosynthesis in Moschus moschiferus

Class: Nucleotide-sugar biosynthesis. Proteins placed by automatic annotation (unreviewed entries).

Sub-pathway: N-acetyl-alpha-D-glucosamine 1-phosphate from alpha-D-glucosamine 6-phosphate (route I)
Step 1 of 2: glucosamine-phosphate N-acetyltransferase (EC 2.3.1.4). Genes: GNPNAT1 (A0A8C6E348)
  D-glucosamine 6-phosphate + acetyl-CoA = N-acetyl-D-glucosamine 6-phosphate + CoA + H(+) [RHEA:10292]
Step 2 of 2: phosphoacetylglucosamine mutase (EC 5.4.2.3). Genes: PGM3 (A0A8C6CJ20)
  N-acetyl-alpha-D-glucosamine 1-phosphate = N-acetyl-D-glucosamine 6-phosphate [RHEA:23804]

Sub-pathway: alpha-D-glucosamine 6-phosphate from D-fructose 6-phosphate
Step 1 of 1: glucosamine-6-phosphate deaminase (EC 3.5.99.6). Genes: ENSMMSG00000000826.1 (A0A8C6CRI6), ENSMMSG00000003449.1 (A0A8C6CTH7), GNPDA2 (A0A8C6G079)
  alpha-D-glucosamine 6-phosphate + H2O = beta-D-fructose 6-phosphate + NH4(+) [RHEA:12172]
Step 1 of 1: glutamine--fructose-6-phosphate transaminase (isomerizing) (EC 2.6.1.16). Genes: GFPT1 (A0A8C6DE24), GFPT2 (A0A8C6DR16)
  D-fructose 6-phosphate + L-glutamine = D-glucosamine 6-phosphate + L-glutamate [RHEA:13237]
